Transport, extracellular in Lactobacillus aviarius subsp aviarius DSM 20655
Subsystem of EMBL GEMs Lactobacillus aviarius subsp aviarius DSM 20655, a genome-scale metabolic model of Lactobacillus aviarius subsp aviarius DSM 20655. It holds 32 reactions and 12 genes.
The model file names no subsystems; reactions are grouped by the subsystem or pathway that their identifiers have in BiGG, VMH, KEGG or MetaCyc, so a group may be only a fragment of its pathway.

- Acetaldehyde [extracellular space] ⇌ Acetaldehyde [cytosol]. Acetaldehyde reversible transport, spontaneous (no gene).
- Acetate [extracellular space] + H+ [extracellular space] ⇌ Acetate [cytosol] + H+ [cytosol]. Acetate reversible transport via proton symport, no gene assigned.
- D Arabinose [extracellular space] ⇌ D Arabinose [cytosol]. D arabinose reversible transport, no gene assigned.
- L-Arginine [extracellular space] + H+ [extracellular space] → L-Arginine [cytosol] + H+ [cytosol]. L arganine reversible transport via proton symport, encoded by WP_057827302.1.
- Benzoate [extracellular space] ⇌ Benzoate [cytosol]. Benzoate transport (diffusion), spontaneous (no gene).
- CO2 [extracellular space] ⇌ CO2 [cytosol]. CO2 transporter via diffusion, spontaneous (no gene).
- Cytidine [extracellular space] + Sodium [extracellular space] → Cytidine [cytosol] + Sodium [cytosol]. Cytidine transport in via sodium symport, encoded by WP_057827458.1.
- ATP [cytosol] + H2O [cytosol] + Meso-2,6-Diaminoheptanedioate [extracellular space] → Meso-2,6-Diaminoheptanedioate [cytosol] + ADP [cytosol] + H+ [cytosol] + Phosphate [cytosol]. M-diaminopimelic acid ABC transport, no gene assigned.
- ATP [cytosol] + H2O [cytosol] + Deoxyribose [extracellular space] → ADP [cytosol] + H+ [cytosol] + Phosphate [cytosol] + Deoxyribose [cytosol]. Deoxyribose transport via ABC system, no gene assigned.
- Ethanolamine [extracellular space] ⇌ Ethanolamine [cytosol]. Ethanolamine transport via diffusion  extracellular, no gene assigned.
- D-Glyceraldehyde [extracellular space] ⇌ D-Glyceraldehyde [cytosol]. Glyceraldehyde facilitated diffusion, encoded by WP_057827173.1.
- Glycerol [cytosol] ⇌ Glycerol [extracellular space]. Glycerol transport via channel, encoded by WP_057827173.1.
- Glycine [extracellular space] + H+ [extracellular space] ⇌ Glycine [cytosol] + H+ [cytosol]. Glycine reversible transport via proton symport, encoded by WP_057827165.1 or WP_057828050.1.
- Guanine [extracellular space] + H+ [extracellular space] → Guanine [cytosol] + H+ [cytosol]. Guanine reversible transport via proton symport, encoded by WP_057827897.1 or WP_081037021.1.
- H2O [extracellular space] ⇌ H2O [cytosol]. H2O transport via diffusion, spontaneous (no gene).
- Hydrogen sulfide [extracellular space] ⇌ Hydrogen sulfide [cytosol]. H2St, spontaneous (no gene).
- H+ [extracellular space] + Hypoxanthine [extracellular space] → H+ [cytosol] + Hypoxanthine [cytosol]. Hypoxanthine reversible transport via proton symport, encoded by WP_057827897.1 or WP_081037021.1.
- H+ [extracellular space] + L-Idonate [extracellular space] ⇌ H+ [cytosol] + L-Idonate [cytosol]. L-idonate transport via proton symport, reversible (EC 3.6.3), no gene assigned.
- H+ [extracellular space] + L-Lactate [extracellular space] ⇌ H+ [cytosol] + L-Lactate [cytosol]. L lactate reversible transport via proton symport, no gene assigned.
- H+ [extracellular space] + L-Lysine [extracellular space] → H+ [cytosol] + L-Lysine [cytosol]. L lysine reversible transport via proton symport, encoded by WP_057827292.1.
- Nicotinate [extracellular space] → Nicotinate [cytosol]. Nicotinic acid transport, no gene assigned.
- Sodium [cytosol] + H+ [extracellular space] → H+ [cytosol] + Sodium [extracellular space]. Sodium proton antiporter  HNA is 11, encoded by WP_057827072.1 or WP_057827112.1.
- Ammonium [extracellular space] ⇌ Ammonium [cytosol]. Ammonia reversible transport, spontaneous (no gene).
- NMN [extracellular space] → NMN [cytosol]. NMN permease, no gene assigned.
- O2 [extracellular space] ⇌ O2 [cytosol]. O2 transport  diffusion, spontaneous (no gene).
- H+ [extracellular space] + (R)-Pantothenate [extracellular space] ⇌ H+ [cytosol] + (R)-Pantothenate [cytosol]. Pantothenate reversible transport via proton symport, no gene assigned.
- Ornithine [cytosol] + Putrescine [extracellular space] ⇌ Putrescine [cytosol] + Ornithine [extracellular space]. Putrescine/ornithine antiporter, no gene assigned.
- Spermidine [cytosol] + H+ [extracellular space] → H+ [cytosol] + Spermidine [extracellular space]. Spermidine transport out via proton antiport, encoded by WP_057828072.1.
- Sodium [extracellular space] + Thymidine [extracellular space] → Sodium [cytosol] + Thymidine [cytosol]. Thymidine transport in via sodium symport, encoded by WP_057827458.1.
- Urea [extracellular space] ⇌ Urea [cytosol]. Urea transport via facilitate diffusion, encoded by WP_057827173.1.
- Sodium [extracellular space] + Uridine [extracellular space] → Sodium [cytosol] + Uridine [cytosol]. Uridine transport in via sodium symport, encoded by WP_057827458.1.
- Xanthine [extracellular space] ⇌ Xanthine [cytosol]. Xanthine reversible transport, encoded by WP_057826983.1.

Genes: WP_057827302.1, WP_057827458.1, WP_057827173.1, WP_057827165.1, WP_057828050.1, WP_057827897.1, WP_081037021.1, WP_057827292.1, WP_057827072.1, WP_057827112.1, WP_057828072.1, WP_057826983.1